Organism: Amphibacillus marinus. Proteins placed by automatic annotation (unreviewed entries).

Member: anhydro-N-acetylmuramic acid kinase (EC 2.7.1.170). Genes: anmK (SAMN04488134_10920, A0A1H8QRP4)
  1,6-anhydro-N-acetyl-beta-muramate + ATP + H2O = N-acetyl-D-muramate 6-phosphate + ADP + H(+) [RHEA:24952]

Pathway: 1,6-anhydro-N-acetylmuramate degradation (amino-sugar metabolism) in Amphibacillus marinus.
